Chorismate biosynthesis in Rhizobium freirei PRF 81

Class: Metabolic intermediate biosynthesis. Proteins placed by automatic annotation (unreviewed entries).

Sub-pathway: chorismate from D-erythrose 4-phosphate and phosphoenolpyruvate
Step 1 of 7: 3-deoxy-7-phosphoheptulonate synthase (EC 2.5.1.54). Genes: aroG (RHSP_32273, N6V531)
  D-erythrose 4-phosphate + phosphoenolpyruvate + H2O = 7-phospho-2-dehydro-3-deoxy-D-arabino-heptonate + phosphate [RHEA:14717]
Step 2 of 7: 3-dehydroquinate synthase (EC 4.2.3.4). Genes: aroB (RHSP_60901, N6V6S2)
  7-phospho-2-dehydro-3-deoxy-D-arabino-heptonate = 3-dehydroquinate + phosphate [RHEA:21968]
Step 4 of 7: shikimate dehydrogenase (NADP(+)) (EC 1.1.1.25). Genes: aroE (RHSP_20922, N6UU36)
  shikimate + NADP(+) = 3-dehydroshikimate + NADPH + H(+) [RHEA:17737]
Step 5 of 7: shikimate kinase (EC 2.7.1.71). Genes: aroK (RHSP_82454, N6V8K6)
  shikimate + ATP = 3-phosphoshikimate + ADP + H(+) [RHEA:13121]
Step 7 of 7: chorismate synthase (EC 4.2.3.5). Genes: aroC (RHSP_01909, N6V798)
  5-O-(1-carboxyvinyl)-3-phosphoshikimate = chorismate + phosphate [RHEA:21020]
